Wybutosine-tRNA(Phe) biosynthesis in Strix occidentalis caurina

Class: tRNA modification. Proteins placed by automatic annotation (unreviewed entries).

Member: tRNA 4-demethylwyosine synthase (AdoMet-dependent) (EC 4.1.3.44). Genes: ENSSOCG00000012867.1 (A0A8D0FKG6)
  N(1)-methylguanosine(37) in tRNA(Phe) + pyruvate + S-adenosyl-L-methionine = 4-demethylwyosine(37) in tRNA(Phe) + 5'-deoxyadenosine + L-methionine + CO2 + H2O [RHEA:36347]
Member: tRNA(Phe) 7-[(3-amino-3-carboxypropyl)-4-demethylwyosine(37)-N(4)]-methyltransferase (EC 2.1.1.282). Genes: ENSSOCG00000007382.1 (A0A8D0F666)
  4-demethyl-7-[(3S)-3-amino-3-carboxypropyl]wyosine(37) in tRNA(Phe) + S-adenosyl-L-methionine = 7-[(3S)-3-amino-3-carboxypropyl]wyosine(37) in tRNA(Phe) + S-adenosyl-L-homocysteine + H(+) [RHEA:36635]
Member: tRNA(Phe) {7-[3-amino-3-(methoxycarbonyl)propyl]wyosine(37)-N}-methoxycarbonyltransferase (EC 2.3.1.231); tRNA(Phe) [7-(3-amino-3-carboxypropyl)wyosine(37)-O]-methyltransferase (EC 2.1.1.290). Genes: ENSSOCG00000013172.1 (A0A8D0FQN0)
  7-[(3S)-(3-amino-3-methoxycarbonyl)propyl]wyosine(37) in tRNA(Phe) + S-adenosyl-L-methionine + CO2 = wybutosine(37) in tRNA(Phe) + S-adenosyl-L-homocysteine + 2 H(+) [RHEA:37119]
  7-[(3S)-3-amino-3-carboxypropyl]wyosine(37) in tRNA(Phe) + S-adenosyl-L-methionine = 7-[(3S)-(3-amino-3-methoxycarbonyl)propyl]wyosine(37) in tRNA(Phe) + S-adenosyl-L-homocysteine [RHEA:36903]
